Lipoprotein biosynthesis (signal peptide cleavage) in Pediococcus cellicola

Class: Protein modification. Proteins placed by automatic annotation (unreviewed entries).

Other members. Genes: lspA (IV80_GL000178, A0A0R2IR00)
